Tetrahydrofolate biosynthesis in Oleiharenicola lentus

Class: Cofactor biosynthesis. Proteins placed by automatic annotation (unreviewed entries).

Other members. Genes: ESB00_12275 (A0A4Q1CBX1)
